Lipopolysaccharide biosynthesis in Pandoraea captiosa

Class: Bacterial outer membrane biogenesis. Proteins placed by automatic annotation (unreviewed entries).

Member: 3-deoxy-8-phosphooctulonate synthase (EC 2.5.1.55). Genes: kdsA (PCA31118_02825, A0A5E5A529)
  D-arabinose 5-phosphate + phosphoenolpyruvate + H2O = 3-deoxy-alpha-D-manno-2-octulosonate-8-phosphate + phosphate [RHEA:14053]
